MapMan bin: Protein modification > phosphorylation > TKL protein kinase superfamily > receptor-like protein kinase (RLCK-II)
Species: Spirodela polyrhiza
Database: MapMan bin assignment (MapMan store resource 545)
Identifier: 18.4.1.33
Parent bin: Protein modification > phosphorylation > TKL protein kinase superfamily

Genes assigned to this bin (2):
- spipo22g0024900
- spipo29g0013600
